Organism: Glycine max
Source: MapMan bin assignment (MapMan store resource 533)

Genes assigned to this bin (1):
- LOC100791845 (kinesin-like protein KIN-7B)

MapMan bin: Cell division > cytokinesis > phragmoplast disassembly > NACK-PQR signalling pathway > microtubule-destabilizing kinesin (NACK)
Identifier: 13.4.4.1.1
Parent bin: Cell division > cytokinesis > phragmoplast disassembly > NACK-PQR signalling pathway
